A KEGG organism pathway
Organism: Sinomicrobium kalidii (Prokaryotes > Bacteria > Bacteroidota > Sinomicrobium)
The steps and any description are KEGG's general ones. This genome's genes are matched to them by orthology.
Only part of this genome's gene assignments is listed here.

Reaction sequence 1 (genes listed for only part of it):
1. Nitrate <=> Nitrite. Reaction R00798.
2. Nitrite => Nitric oxide. Nitric oxide + H2O + Ferricytochrome c <=> Nitrite + Ferrocytochrome c + H+ (R00783, EC 1.7.2.1). Catalysed by nitrite reductase (NO-forming): nirK (LS482_13160). Alternatively: Nitric oxide + H2O + Oxidized azurin <=> Nitrite + Reduced azurin + H+ (R00785, EC 1.7.2.1). Catalysed by nitrite reductase (NO-forming): nirK.
3. Nitric oxide => Nitrous oxide. Reaction R00294.
4. Nitrous oxide => Nitrogen. Nitrogen + 2 Ferricytochrome c + H2O <=> Nitrous oxide + 2 Ferrocytochrome c + 2 H+ (R02804, EC 1.7.2.4). Catalysed by nitrous-oxide reductase: nosZ (LS482_13080).

Further reactions:
Nitrite => Ammonia. Ammonia + 3 NAD+ + 2 H2O <=> Nitrite + 3 NADH + 3 H+ (R00787, EC 1.7.1.15). Catalysed by nitrite reductase (NADH) large subunit: nirB (LS482_03210); nitrite reductase (NADH) small subunit: nirD (LS482_03215).
Ammonia => L-Glutamine. ATP + L-Glutamate + Ammonia <=> ADP + Orthophosphate + L-Glutamine (R00253, EC 6.3.1.2). Catalysed by glutamine synthetase: LS482_16600, LS482_16605.
L-Glutamate <=> Ammonia. L-Glutamate + NADP+ + H2O <=> 2-Oxoglutarate + Ammonia + NADPH + H+ (R00248, EC 1.4.1.13, 1.4.1.4). Catalysed by glutamate dehydrogenase (NADP+): gdhA (LS482_07785); glutamate synthase (NADPH) large chain: gltB (LS482_06410); glutamate synthase (NADPH) small chain: LS482_06405.
L-Glutamine => L-Glutamate. 2 L-Glutamate + NADP+ <=> L-Glutamine + 2-Oxoglutarate + NADPH + H+ (R00114, EC 1.4.1.13). Catalysed by glutamate synthase (NADPH) large chain: gltB; glutamate synthase (NADPH) small chain: LS482_06405.
CO2 => HCO3-. HCO3- + H+ <=> CO2 + H2O (R10092, EC 4.2.1.1). Catalysed by carbonic anhydrase: LS482_06390.

The pathway described above: Nitrogen metabolism - Sinomicrobium kalidii
KEGG pathway sinh00910
Class: Metabolism > Energy metabolism

The biological process of the nitrogen cycle is a complex interplay among different microorganisms catalyzing different reactions, where nitrogen is found in various oxidation states ranging from +5 in nitrate to -3 in ammonia. The core nitrogen cycle involves four reduction pathways and two oxidation pathways. Nitrogen fixation is the process of reducing atmospheric molecular nitrogen to ammonia, a biologically useful reduced form incorporated into amino acids and other vital compounds. The ability of fixing atmospheric nitrogen by the nitrogenase enzyme complex is present in restricted prokaryotes (diazotrophs). The other reduction pathways are assimilatory nitrate reduction and dissimilatory nitrate reduction both for conversion to ammonia, and denitrification. Denitrification is a respiration in which nitrate or nitrite is reduced as a terminal electron acceptor under low oxygen or anoxic conditions, producing gaseous nitrogen compounds (N2, NO and N2O) to the atmosphere. The two oxidation pathways are nitrification and anaerobic ammonium oxidation (anammox). Nitrification is the oxidation of ammonia (NH3) with oxygen into nitrite followed by the oxidation of nitrite into nitrate. The first step is performed by ammonia-oxidizing microorganisms (e.g., Nitrosomonas and Nitrosococcus) and the second step by nitrite-oxidizing microorganisms (e.g., Nitrobacter). Anammox is a biochemical process of oxidizing ammonium (NH4+) into dinitrogen gas (N2) using nitrite as an electron acceptor. It occurs in the anammoxosome, a membrane bound compartment inside the cytoplasm, of anammox bacteria (e.g., Planctomycetes).
